MapMan bin: RNA processing > organelle machinery > pre-mRNA splicing
Species: Chenopodium quinoa
Database: MapMan bin assignment (PLAZA 5.0)
Identifier: 16.11.4
Parent bin: RNA processing > organelle machinery
Child terms with annotated genes: RNA processing > organelle machinery > pre-mRNA splicing > plastidial RNA splicing (36); RNA processing > organelle machinery > pre-mRNA splicing > mitochondrial RNA splicing (34)

RNA processing > organelle machinery > pre-mRNA splicing > plastidial RNA splicing (36):
AUR62011146, AUR62014072, AUR62014385, AUR62016178, AUR62016636, AUR62017865, AUR62018459, AUR62020959, AUR62024317, AUR62029463, AUR62029546, AUR62037326, AUR62041195, AUR62043406, LOC110681964, LOC110682406, LOC110683748, LOC110692949, LOC110698094, LOC110698569, LOC110709012, LOC110709835, LOC110709940, LOC110713840, LOC110714603,
LOC110714714, LOC110715730, LOC110717080, LOC110717560, LOC110720383, LOC110721425, LOC110721842, LOC110725622, LOC110728224, LOC110728229, LOC110734529

RNA processing > organelle machinery > pre-mRNA splicing > mitochondrial RNA splicing (34):
AUR62003572 AUR62004936 AUR62005660 AUR62010426 AUR62012554 AUR62012820 AUR62015155 AUR62016443 AUR62017861 AUR62017887 AUR62020465 AUR62022237 AUR62022324 AUR62024073 AUR62025829 AUR62028893 AUR62029877 AUR62030203 AUR62030852 AUR62034384 AUR62035379 AUR62038751 AUR62040911 LOC110681959 LOC110685378
LOC110693471 LOC110701983 LOC110703536 LOC110705149 LOC110712327 LOC110714208 LOC110729894 LOC110737099 LOC110739980
